Organism: Streptomyces bathyalis. Proteins placed by automatic annotation (unreviewed entries).

Member: N-acetylmuramic acid 6-phosphate etherase (EC 4.2.1.126). Genes: murQ (G4Z16_19240, A0A7T1T859)
  N-acetyl-D-muramate 6-phosphate + H2O = N-acetyl-D-glucosamine 6-phosphate + (R)-lactate [RHEA:26410]

Pathway: N-acetylmuramate degradation (amino-sugar metabolism) in Streptomyces bathyalis.
